Organism: Vibrio gigantis. Proteins placed by automatic annotation (unreviewed entries).

Sub-pathway: XMP from IMP
Step 1 of 1: IMP dehydrogenase (EC 1.1.1.205). Genes: guaB (F4W18_24800, A0A5M9NEG1)
  IMP + NAD(+) + H2O = XMP + NADH + H(+) [RHEA:11708]

Pathway: XMP biosynthesis via de novo pathway (purine metabolism) in Vibrio gigantis.
